L-cysteine biosynthesis in Natrinema saccharevitans

Class: Amino-acid biosynthesis. Proteins placed by automatic annotation (unreviewed entries).

Sub-pathway: L-cysteine from L-serine
Step 1 of 2: serine O-acetyltransferase (EC 2.3.1.30). Genes: A6E15_15900 (A0A1S8AZX4)
  L-serine + acetyl-CoA = O-acetyl-L-serine + CoA [RHEA:24560]
